One subsystem of Path2Models BMID000000141402, a genome-scale metabolic model of Burkholderia sp. (strain 383): 5 reactions and 27 genes.
The model assigns no subsystems; reactions are grouped by the KEGG pathway of their KEGG reaction, so a group may be only a fragment of its pathway. Arrows are two-way because the pipeline did not curate directions.

- 2 H(+) + 3-carboxy-cis,cis-muconate(3-) ⇌ 3,4-dihydroxybenzoate + dioxygen in the intracellular. Protocatechuate:oxygen 3,4-oxidoreductase (decyclizing) (EC 1.13.11.3), encoded by Bcep18194_B1859 or Bcep18194_B1860 or MetaCyc_GHLS_5278_MONOMER or MetaCyc_GHLS_5279_MONOMER.
- H(+) + 4-Carboxy-2-hydroxymuconate semialdehyde ⇌ 3,4-dihydroxybenzoate + dioxygen in the intracellular. Protocatechuate:oxygen 4,5-oxidoreductase (decyclizing) (EC 1.13.11.8), encoded by MetaCyc_GHLS_7656_MONOMER.
- 2 H(+) + NADH(2-) + salicylate + dioxygen ⇌ CO(2) + catechol + H2O + NAD(+) in the intracellular. salicylate,NADH:oxygen oxidoreductase (1-hydroxylating, decarboxylating) (EC 1.14.13.1), encoded by Bcep18194_B0481 or Bcep18194_B1231 or Bcep18194_B1886 or Bcep18194_C6859 or MetaCyc_GHLS_3899_MONOMER or MetaCyc_GHLS_4650_MONOMER or MetaCyc_GHLS_5305_MONOMER or MetaCyc_GHLS_6943_MONOMER.
- 2 H(+) + NADH(2-) + 1-hydroxy-2-naphthoate + dioxygen ⇌ CO(2) + H2O + NAD(+) + naphthalene-1,2-diol in the intracellular. 1-hydroxy-2-naphthoate,NADH:oxygen oxidoreductase (2-hydroxylating, decarboxylating) (EC 1.14.13.1, 1.14.13.135), encoded by Bcep18194_B0481 or Bcep18194_B1231 or Bcep18194_B1886 or Bcep18194_C6859.
- H(+) + NADH(2-) + phthalate(2-) + dioxygen ⇌ cis-4,5-dihydroxycyclohexa-2,6-diene-1,2-dicarboxylate(2-) + NAD(+) in the intracellular. Phthalate,NADH:oxygen oxidoreductase (4,5-hydroxylating) (EC 1.14.12.7), encoded by Bcep18194_B0531 or Bcep18194_B0741 or Bcep18194_B2494 or Bcep18194_C7074 or Bcep18194_C7584 or Bcep18194_C7699 or MetaCyc_GHLS_3837_MONOMER or MetaCyc_GHLS_3949_MONOMER or MetaCyc_GHLS_4160_MONOMER or MetaCyc_GHLS_5915_MONOMER or MetaCyc_GHLS_6849_MONOMER or MetaCyc_GHLS_7158_MONOMER or MetaCyc_GHLS_7668_MONOMER or MetaCyc_GHLS_7783_MONOMER.

Genes: Bcep18194_B1859, Bcep18194_B1860, MetaCyc_GHLS_5278_MONOMER, MetaCyc_GHLS_5279_MONOMER, Bcep18194_B0481, Bcep18194_B1231, Bcep18194_B1886, Bcep18194_C6859, MetaCyc_GHLS_3899_MONOMER, MetaCyc_GHLS_4650_MONOMER, MetaCyc_GHLS_5305_MONOMER, MetaCyc_GHLS_6943_MONOMER, Bcep18194_B0531, Bcep18194_B0741, Bcep18194_B2494, Bcep18194_C7074, Bcep18194_C7584, Bcep18194_C7699, MetaCyc_GHLS_3837_MONOMER, MetaCyc_GHLS_3949_MONOMER, MetaCyc_GHLS_4160_MONOMER, MetaCyc_GHLS_5915_MONOMER, MetaCyc_GHLS_6849_MONOMER, MetaCyc_GHLS_7158_MONOMER, MetaCyc_GHLS_7668_MONOMER, MetaCyc_GHLS_7783_MONOMER, MetaCyc_GHLS_7656_MONOMER

Subsystem: Polycyclic aromatic hydrocarbon degradation